Cofactor and Prosthetic Group Biosynthesis in Neptunomonas antarctica S3 22
Subsystem of EMBL GEMs Neptunomonas antarctica S3 22, a genome-scale metabolic model of Neptunomonas antarctica S3 22. It holds 127 reactions and 125 genes.
The model file names no subsystems; reactions are grouped by the subsystem or pathway that their identifiers have in BiGG, VMH, KEGG or MetaCyc, so a group may be only a fragment of its pathway.

reaction | equation | compartment | EC | gene rule | PMID
ADCS: 4-amino-4-deoxychorismate synthase | Chorismate + L-Glutamine => 4-amino-4-deoxychorismate + L-Glutamate | cytosol | 2.6.1.85 | WP_054342416.1 and WP_054342909.1 | -
ADCL: 4-aminobenzoate synthase | 4-amino-4-deoxychorismate => 4-Aminobenzoate + H+ + Pyruvate | cytosol | 4.1.3.38 | WP_054342263.1 or WP_054342282.1 | -
DHPS2: Dihydropteroate synthase | 4-Aminobenzoate + 6-hydroxymethyl-dihydropterin pyrophosphate => Dihydropteroate + Diphosphate | cytosol | 2.5.1.15 | - | -
DHFS: Dihydrofolate synthase | ATP + Dihydropteroate + L-Glutamate => ADP + 7,8-Dihydrofolate + H+ + Phosphate | cytosol | 6.3.2.17 | WP_054342222.1 | -
DHFR: Dihydrofolate reductase | 7,8-Dihydrofolate + H+ + NADPH <=> NADP+ + 5,6,7,8-Tetrahydrofolate | cytosol | 1.5.1.3 | WP_054340505.1 or WP_054342335.1 | -
DXPS: 1-deoxy-D-xylulose 5-phosphate synthase | Glyceraldehyde 3-phosphate + H+ + Pyruvate => CO2 + 1-deoxy-D-xylulose 5-phosphate | cytosol | 2.2.1.7 | WP_054342750.1 | -
PDX5PS: Pyridoxine 5'-phosphate synthase | 1-deoxy-D-xylulose 5-phosphate + NAD+ + O-Phospho-4-hydroxy-L-threonine => CO2 + H+ + 2 H2O + NADH + Pyridoxine 5'-phosphate + Phosphate | cytosol | - | WP_054340836.1 and WP_054343129.1 | -
PDX5POi: Pyridoxine 5'-phosphate oxidase | O2 + Pyridoxine 5'-phosphate => Hydrogen peroxide + Pyridoxal 5'-phosphate | cytosol | 1.4.3.5 | WP_054341385.1 or WP_054341432.1 | -
ALATA_D2: D-alanine transaminase | D-Alanine + Pyridoxal 5'-phosphate => Pyridoxamine 5'-phosphate + Pyruvate | cytosol | - | WP_054342738.1 | -
PYAM5PO: Pyridoxamine 5'-phosphate oxidase | H2O + O2 + Pyridoxamine 5'-phosphate => Hydrogen peroxide + Ammonium + Pyridoxal 5'-phosphate | cytosol | 1.4.3.5 | WP_054341385.1 or WP_054341432.1 | -
ALATA_L2: Alanine transaminase | L-Alanine + Pyridoxal 5'-phosphate => Pyridoxamine 5'-phosphate + Pyruvate | cytosol | - | WP_054342738.1 | -
THZPSN: Thiazole phosphate synthesis | ATP + L-Cysteine + 1-deoxy-D-xylulose 5-phosphate + L-Tyrosine => 4-Methyl-5-(2-phosphoethyl)-thiazole + L-Alanine + AMP + CO2 + H+ + H2O + Diphosphate + 4-Hydroxy-benzyl alcohol | cytosol | - | WP_054341858.1 or WP_054342744.1 | -
TMPPP: Thiamine-phosphate diphosphorylase | 2-Methyl-4-amino-5-hydroxymethylpyrimidine diphosphate + 4-Methyl-5-(2-phosphoethyl)-thiazole + H+ => Diphosphate + Thiamin monophosphate | cytosol | 2.5.1.3 | WP_054341044.1 or WP_054341772.1 or WP_082400222.1 | -
TMPK: Thiamine-phosphate kinase | ATP + Thiamin monophosphate => ADP + Thiamine diphosphate | cytosol | 2.7.4.16 | WP_054342744.1 or WP_054343031.1 | -
TDP: Thiamin pyrophosphatase | H2O + Thiamine diphosphate => H+ + Phosphate + Thiamin monophosphate | cytosol | 3.6.1.15 | WP_054341545.1 | -
THZPSN3: Thiazole phosphate synthesis | ATP + Dehydroglycine + 1-deoxy-D-xylulose 5-phosphate + H+ + IscS with bound sulfur + NADPH => 4-Methyl-5-(2-phosphoethyl)-thiazole + AMP + CO2 + 2 H2O + IscS sulfur acceptor protein + NADP+ + Diphosphate | cytosol | - | - | -
ICYSDS: ISC Cysteine desulfuration | L-Cysteine + IscS sulfur acceptor protein => L-Alanine + IscS with bound sulfur | cytosol | - | WP_054341371.1 | -
I2FE2SR: ISC [2Fe-2S] regeneration | [2Fe-1S] desulfurated iron-sulfur cluster + IscS with bound sulfur + IscU scaffold protein => 4 H+ + IscS sulfur acceptor protein + IscU with bound [2Fe-2S] cluster | cytosol | - | WP_054341370.1 and WP_054341371.1 | -
I2FE2SS2: ISC [2Fe-2S] Synthesis II | FADH2 + 2 Fe2+ + 2 IscS with bound sulfur + IscU with bound [2Fe-2S] cluster => FAD + 6 H+ + 2 IscS sulfur acceptor protein + IscU with two bound [2Fe-2S] clusters | cytosol | - | WP_054341370.1 and WP_054341371.1 and WP_054342633.1 | -
I4FE4SR: ISC [4Fe-4S] Reduction | FADH2 + 2 H+ + IscU with two bound [2Fe-2S] clusters => FAD + IscU with bound [4Fe-4S] cluster | cytosol | - | WP_054341370.1 | -
I4FE4ST: ISC [4Fe-4S] Transfer | 4 H+ + IscU with bound [4Fe-4S] cluster => [4Fe-4S] iron-sulfur cluster + IscU scaffold protein | cytosol | - | WP_054341370.1 and WP_054341468.1 | -
LIPOS: Lipoate synthase | [4Fe-4S] iron-sulfur cluster + 2 S-Adenosyl-L-methionine + H+ + NAD+ + Octanoate (protein bound) => [2Fe-2S] iron-sulfur cluster + 2 5'-Deoxyadenosine + 2 Fe2+ + Lipoate (protein bound) + 2 L-Methionine + NADH | cytosol | - | WP_054341976.1 | -
BTS5: Biotin synthase | [2Fe-2S] iron-sulfur cluster + S-Adenosyl-L-methionine + Dethiobiotin => [2Fe-1S] desulfurated iron-sulfur cluster + Biotin + 5'-Deoxyadenosine + H+ + L-Methionine | cytosol | - | WP_054343206.1 | -
BTS3r: Biotin synthase | Dethiobiotin + 2 Sulfur <=> Biotin + Hydrogen sulfide | cytosol | 2.8.1.6 | - | -
5DOAN: 5'-deoxyadenosine nuclosidase | 5'-Deoxyadenosine + H2O => 5'-deoxyribose + Adenine | cytosol | - | - | -
FCLT: Ferrochelatase | Fe2+ + Protoporphyrin => 2 H+ + Protoheme | cytosol | 4.99.1.1 | WP_054343397.1 | -
HEMEOS: Heme O synthase | Farnesyl diphosphate + H2O + Protoheme => Heme O + Diphosphate | cytosol | 2.5.1.- | WP_054342675.1 | -
SHCHF: Sirohydrochlorin ferrochelatase | Fe2+ + Sirohydrochlorin => 3 H+ + Siroheme | cytosol | 4.99.1.4 | WP_054339905.1 | -
I2FE2ST: ISC [2Fe-2S] Transfer | 4 H+ + IscU with bound [2Fe-2S] cluster => [2Fe-2S] iron-sulfur cluster + IscU scaffold protein | cytosol | - | WP_054341370.1 and WP_054341468.1 | -
MOADSUx: MoaD sulfuration (nadh, assumed) | IscS with bound sulfur + MoaD Protein with bound AMP + NADH => AMP + IscS sulfur acceptor protein + MoaD Protein with thiocarboxylate + NAD+ | cytosol | - | WP_054341371.1 and WP_054341889.1 | -
MPTS: Molybdopterin synthase | Cyclic pyranopterin monophosphate + Cu2+ + 2 MoaD Protein with thiocarboxylate => 5 H+ + 2 MoaD Protein with carboxylate + Molybdopterin | cytosol | - | WP_054341546.1 and WP_054341889.1 | -
MPTSS: Molybdopterin synthase sulfurylase | ATP + H+ + MoaD Protein with carboxylate => MoaD Protein with bound AMP + Diphosphate | cytosol | - | WP_054341185.1 or WP_054341319.1 | -
MPTAT: Molybdopterin adenylyltransferase | ATP + H+ + Molybdopterin => Adenylated molybdopterin + Diphosphate | cytosol | 2.7.7.75 | WP_054343490.1 | -
BMOCOS: Bis-molybdenum cofactor synthase | Molybdenum cofactor + Adenylated molybdopterin => AMP + Bis-molybdenum cofactor + Cu2+ | cytosol | - | WP_054343491.1 | -
BMOGDS1: Bis-molybdopterin guanine dinucleotide synthase (single GDP) | Bis-molybdenum cofactor + GTP + H+ => Bis-molybdopterin mono-guanine dinucleotide + Diphosphate | cytosol | - | WP_054342083.1 | -
BMOGDS2: Bis-molybdopterin guanine dinucleotide synthase | Bis-molybdopterin mono-guanine dinucleotide + GTP + H+ => Bis-molybdopterin guanine dinucleotide + Diphosphate | cytosol | - | WP_054342083.1 | -
MOCOS: Molybdenum cofactor synthase | 2 H+ + Molybdate + Adenylated molybdopterin => AMP + Cu2+ + H2O + Molybdenum cofactor | cytosol | - | WP_054343491.1 | -
GLUCYS: Gamma-glutamylcysteine synthetase | ATP + L-Cysteine + L-Glutamate => ADP + Gamma-L-Glutamyl-L-cysteine + H+ + Phosphate | cytosol | 6.3.2.2 | WP_054340452.1 | -
GTHS: Glutathione synthetase | ATP + Gamma-L-Glutamyl-L-cysteine + Glycine => ADP + Reduced glutathione + H+ + Phosphate | cytosol | 6.3.2.3 | WP_054342655.1 | -
FALGTHLs: Formaldehyde glutathione ligase (spontaneous) | Formaldehyde + Reduced glutathione <=> Hydroxymethylglutathione | cytosol | 4.4.1.22 | none (spontaneous) | -
FALDH2: Formaldehyde dehydrogenase | Hydroxymethylglutathione + NAD+ <=> S-Formylglutathione + H+ + NADH | cytosol | 1.1.1, 1.1.1.284 | WP_054343403.1 | -
SFGTHi: S-Formylglutathione hydralase | S-Formylglutathione + H2O => Formate + Reduced glutathione + H+ | cytosol | 3.1.2.12 | WP_054341733.1 | -
GTHOr: Glutathione oxidoreductase | Oxidized glutathione + H+ + NADPH <=> 2 Reduced glutathione + NADP+ | cytosol | 1.8.1.7 | WP_054341487.1 | -
GLUTRS: Glutamyl-tRNA synthetase | ATP + L-Glutamate + TRNA (Glu) => AMP + L-Glutamyl-tRNA(Glu) + Diphosphate | cytosol | 6.1.1.24 | WP_054340535.1 | -
GLUTRR: Glutamyl-tRNA reductase | L-Glutamyl-tRNA(Glu) + H+ + NADPH => L-Glutamate 1-semialdehyde + NADP+ + TRNA (Glu) | cytosol | 1.2.1.70 | WP_054341188.1 | -
G1SAT: Glutamate-1-semialdehyde aminotransferase | L-Glutamate 1-semialdehyde <=> 5-Amino-4-oxopentanoate | cytosol | 5.4.3.8 | WP_054341045.1 | -
PPBNGS: Porphobilinogen synthase | 2 5-Amino-4-oxopentanoate => H+ + 2 H2O + Porphobilinogen | cytosol | 4.2.1.24 | WP_054342518.1 | -
HMBS: Hydroxymethylbilane synthase | H2O + 4 Porphobilinogen => Hydroxymethylbilane + 4 Ammonium | cytosol | 4.3.1.8 | WP_054340483.1 | -
UPP3S: Uroporphyrinogen-III synthase | Hydroxymethylbilane => H2O + Uroporphyrinogen III | cytosol | 4.2.1.75 | WP_054340482.1 | -
UPP3MT: Uroporphyrinogen methyltransferase | 2 S-Adenosyl-L-methionine + Uroporphyrinogen III => 2 S-Adenosyl-L-homocysteine + Dihydrosirohydrochlorin + H+ | cytosol | 2.1.1.107 | WP_054339905.1 or WP_054340481.1 | -
SHCHD2: Sirohydrochlorin dehydrogenase (NAD) | Dihydrosirohydrochlorin + NAD+ => H+ + NADH + Sirohydrochlorin | cytosol | 1.3.1.76 | WP_054339905.1 | -
UPPDC1: Uroporphyrinogen decarboxylase (uroporphyrinogen III) | 4 H+ + Uroporphyrinogen III => 4 CO2 + Coproporphyrinogen III | cytosol | 4.1.1.37 | WP_054343258.1 | -
CPPPGO: Coproporphyrinogen oxidase (O2 required) | Coproporphyrinogen III + 2 H+ + O2 => 2 CO2 + 2 H2O + Protoporphyrinogen IX | cytosol | 1.3.3.3 | WP_054339758.1 | -
PPPGO: Protoporphyrinogen oxidase (aerobic) | 1.5 O2 + Protoporphyrinogen IX => 3 H2O + Protoporphyrin | cytosol | 1.3.3.4 | WP_054341186.1 or WP_054342701.1 | -
CPPPGO2: Oxygen Independent coproporphyrinogen-III oxidase | 2 S-Adenosyl-L-methionine + Coproporphyrinogen III => 2 CO2 + 2 5'-Deoxyadenosine + 2 L-Methionine + Protoporphyrinogen IX | cytosol | 1.3.99.22 | WP_054342638.1 or WP_054343480.1 | -
OHPBAT: O-Phospho-4-hydroxy-L-threonine:2-oxoglutarate aminotransferase | L-Glutamate + 2-Oxo-3-hydroxy-4-phosphobutanoate <=> 2-Oxoglutarate + O-Phospho-4-hydroxy-L-threonine | cytosol | 2.6.1.52 | WP_054340059.1 | -
4HTHRS: 4-Hydroxy-L-threonine synthase | H2O + O-Phospho-4-hydroxy-L-threonine => 4-Hydroxy-L-threonine + Phosphate | cytosol | 4.2.3.1 | WP_054342865.1 | -
4HTHRK: 4-Hydroxy-L-threonine kinase | 4-Hydroxy-L-threonine + ATP => ADP + H+ + O-Phospho-4-hydroxy-L-threonine | cytosol | 2.7.1 | - | -
AMMQT8_2: S-adenosylmethione:2-demethylmenaquinone methyltransferase | 2-Demethylmenaquinone 8 + S-Adenosyl-L-methionine => S-Adenosyl-L-homocysteine + H+ + Menaquinone 8 | cytosol | - | WP_054341008.1 or WP_054342703.1 | -
ASPO4: L-aspartate oxidase | L-Aspartate + Menaquinone 8 => H+ + Iminoaspartate + Menaquinol 8 | cytosol | - | WP_054340846.1 | -
QULNS: Quinolinate synthase | Dihydroxyacetone phosphate + Iminoaspartate => 2 H2O + Phosphate + Quinolinate | cytosol | 2.5.1.72 | WP_054342397.1 | -
NNDPR: Nicotinate-nucleotide diphosphorylase (carboxylating) | 2 H+ + 5-Phospho-alpha-D-ribose 1-diphosphate + Quinolinate => CO2 + Nicotinate D-ribonucleotide + Diphosphate | cytosol | 2.4.2.19 | WP_054339852.1 | -
AMPMS: 4-amino-2-methyl-5-phosphomethylpyrimidine synthetase | 5-amino-1-(5-phospho-D-ribosyl)imidazole + H2O => 4-Amino-2-methyl-5-phosphomethylpyrimidine + 2 Formate + 4 H+ | cytosol | - | WP_054341901.1 | -
PMPK: Phosphomethylpyrimidine kinase | 4-Amino-2-methyl-5-phosphomethylpyrimidine + ATP => 2-Methyl-4-amino-5-hydroxymethylpyrimidine diphosphate + ADP | cytosol | 2.7.4.7 | WP_082400222.1 | -
2MAHMP: 2-Methyl-4-amino-5-hydroxymethylpyrimidine diphosphatase | 2-Methyl-4-amino-5-hydroxymethylpyrimidine diphosphate + H2O => 4-Amino-2-methyl-5-phosphomethylpyrimidine + H+ + Phosphate | cytosol | - | WP_054341545.1 | -
AMPMS2: 4-amino-2-methyl-5-phosphomethylpyrimidine synthetase | 5-amino-1-(5-phospho-D-ribosyl)imidazole + H2O + NAD+ => 4-Amino-2-methyl-5-phosphomethylpyrimidine + 2 Formate + 3 H+ + NADH | cytosol | - | WP_054341901.1 | -
ASPO3: L-aspartate oxidase | L-Aspartate + Ubiquinone-8 => H+ + Iminoaspartate + Ubiquinol-8 | cytosol | - | WP_054340846.1 | -
ASPO5: L-aspartate oxidase | L-Aspartate + Fumarate => H+ + Iminoaspartate + Succinate | cytosol | 1.5.99 | WP_054340846.1 | -
ASPO6: L-aspartate oxidase | L-Aspartate + O2 => H+ + Hydrogen peroxide + Iminoaspartate | cytosol | 1.4.3.16 | WP_054340846.1 | -
BTS2: Biotin synthase (ala-L producing) | L-Cysteine + Dethiobiotin => L-Alanine + Biotin + 2 H+ | cytosol | - | WP_054343206.1 | -
BTS4: Biotin synthase | S-Adenosyl-L-methionine + Dethiobiotin + Sulfur => Biotin + 5'-Deoxyadenosine + H+ + L-Methionine | cytosol | 2.8.1.6 | WP_054343206.1 | -
CHRPL: Chorismate pyruvate lyase | Chorismate => 4-Hydroxybenzoate + Pyruvate | cytosol | 4.1.3.40 | WP_054339669.1 | -
HBZOPT: Hydroxybenzoate octaprenyltransferase | 4-Hydroxybenzoate + All-trans-Octaprenyl diphosphate => 3-Octaprenyl-4-hydroxybenzoate + Diphosphate | cytosol | 2.5.1.39 | WP_054339670.1 | -
OPHBDC: Octaprenyl-hydroxybenzoate decarboxylase | 3-Octaprenyl-4-hydroxybenzoate + H+ => 2-Octaprenylphenol + CO2 | cytosol | 4.1.1.98 | WP_054340478.1 | -
OPHHX: 2-Octaprenylphenol hydroxylase | 2-Octaprenylphenol + 0.5 O2 => 2-Octaprenyl-6-hydroxyphenol | cytosol | - | WP_054339650.1 | -
CPMPS: Cyclic pyranopterin monophosphate synthase | GTP + H2O => Cyclic pyranopterin monophosphate + Diphosphate | cytosol | 4.1.99.18 | WP_054339799.1 and WP_054341837.1 | -
DB4PS: 3,4-Dihydroxy-2-butanone-4-phosphate synthase | D-Ribulose 5-phosphate => 3,4-dihydroxy-2-butanone 4-phosphate + Formate + H+ | cytosol | 4.1.99.12 | WP_054342742.1 | -
RBFSa: Riboflavin synthase | 4-(1-D-Ribitylamino)-5-aminouracil + 3,4-dihydroxy-2-butanone 4-phosphate => 6,7-Dimethyl-8-(1-D-ribityl)lumazine + 2 H2O + Phosphate | cytosol | 2.5.1.78 | WP_054342743.1 or WP_054343344.1 | -
RBFSb: Riboflavin synthase | 2 6,7-Dimethyl-8-(1-D-ribityl)lumazine => 4-(1-D-Ribitylamino)-5-aminouracil + Riboflavin | cytosol | 2.5.1.9 | WP_054340975.1 or WP_054342741.1 | -
RBFK: Riboflavin kinase | ATP + Riboflavin => ADP + FMN + H+ | cytosol | 2.7.1.26 | WP_054341847.1 or WP_054342060.1 | -
FMNAT: FMN adenylyltransferase | ATP + FMN + H+ => FAD + Diphosphate | cytosol | 2.7.7.2 | WP_054341847.1 | -
FMNRx: FMN reductase | FMN + H+ + NADH => Reduced FMN + NAD+ | cytosol | 1.5.1.42 | WP_054339995.1 or WP_082400076.1 | -
E4PD: Erythrose 4-phosphate dehydrogenase | D-Erythrose 4-phosphate + H2O + NAD+ <=> 4-Phospho-D-erythronate + 2 H+ + NADH | cytosol | 1.2.1.72 | WP_054342660.1 or WP_054343517.1 | -
PERD: Erythronate 4-phosphate (4per) dehydrogenase | 4-Phospho-D-erythronate + NAD+ <=> H+ + NADH + 2-Oxo-3-hydroxy-4-phosphobutanoate | cytosol | 1.1.1.290 | WP_076495970.1 | -
FADRx: FAD reductase | FAD + H+ + NADH => FADH2 + NAD+ | cytosol | 1.5.1.45 | WP_082400076.1 | -
FE3Ri: Fe(III) reduction | FADH2 + 2 Fe3+ => FAD + 2 Fe2+ + 2 H+ | cytosol | - | WP_082400076.1 | -
GTHRDHpp: Glutathione hydralase (periplasmic) | Reduced glutathione + H2O => Cys-Gly + L-Glutamate | periplasm | 3.4.19, 3.4.19.13 | WP_054340214.1 | -
GTPCI: GTP cyclohydrolase I | GTP + H2O => 2-Amino-4-hydroxy-6-(erythro-1,2,3-trihydroxypropyl)dihydropteridine triphosphate + Formate + H+ | cytosol | 3.5.4.16 | WP_054342373.1 or WP_054342459.1 | -
DNTPPA: Dihydroneopterin triphosphate pyrophosphatase | 2-Amino-4-hydroxy-6-(erythro-1,2,3-trihydroxypropyl)dihydropteridine triphosphate + H2O => Dihydroneopterin monophosphate + H+ + Diphosphate | cytosol | 3.6.1.67 | WP_054340498.1 or WP_054342433.1 or WP_054343429.1 or WP_082400005.1 or WP_082400072.1 | -
DNMPPA: Dihydroneopterin monophosphate dephosphorylase | Dihydroneopterin monophosphate + H2O => Dihydroneopterin + Phosphate | cytosol | 3.6.1.- | WP_054340498.1 or WP_054342433.1 or WP_054343429.1 or WP_082400072.1 | -
DHNPA2r: Dihydroneopterin aldolase reversible | Dihydroneopterin <=> 6-hydroxymethyl dihydropterin + Glycolaldehyde | cytosol | 4.1.2.25 | WP_054343122.1 | -
HPPK2: 6-hydroxymethyl-dihydropterin pyrophosphokinase | 6-hydroxymethyl dihydropterin + ATP => 6-hydroxymethyl-dihydropterin pyrophosphate + AMP + H+ | cytosol | 2.7.6.3 | WP_054341058.1 | -
GTPCII2: GTP cyclohydrolase II (25drapp) | GTP + 3 H2O => 2,5-Diamino-6-(ribosylamino)-4-(3H)-pyrimidinone 5'-phosphate + Formate + 2 H+ + Diphosphate | cytosol | 3.5.4.25 | WP_054342749.1 | -
DHPPDA2: Diaminohydroxyphosphoribosylaminopryrimidine deaminase (25drapp) | 2,5-Diamino-6-(ribosylamino)-4-(3H)-pyrimidinone 5'-phosphate + H+ + H2O => 5-Amino-6-(5'-phosphoribosylamino)uracil + Ammonium | cytosol | 3.5.4.26 | WP_054342740.1 | -
APRAUR: 5-amino-6-(5-phosphoribosylamino)uracil reductase | 5-Amino-6-(5'-phosphoribosylamino)uracil + H+ + NADPH => 5-Amino-6-(5'-phosphoribitylamino)uracil + NADP+ | cytosol | 1.1.1.193 | WP_054342740.1 | -
PMDPHT: Pyrimidine phosphatase | 5-Amino-6-(5'-phosphoribitylamino)uracil + H2O => 4-(1-D-Ribitylamino)-5-aminouracil + Phosphate | cytosol | 3.1.3.- | WP_054341893.1 | -
GTPDPK: GTP diphosphokinase | ATP + GTP => AMP + Guanosine 3'-diphosphate 5'-triphosphate + H+ | cytosol | 2.7.6.5 | WP_054340827.1 | -
GTPDPDP: Guanosine-5'-triphosphate,3'-diphosphate diphosphatase | Guanosine 3'-diphosphate 5'-triphosphate + H2O => H+ + Phosphate + Guanosine 3',5'-bis(diphosphate) | cytosol | 3.6.1.40 | WP_054340475.1 | -
PPGPPDP: Guanosine-3',5'-bis(diphosphate) 3'-diphosphatase | H2O + Guanosine 3',5'-bis(diphosphate) => GDP + Diphosphate | cytosol | 3.1.7.2 | WP_054340445.1 | -
HETZK: Hydroxyethylthiazole kinase | 4-Methyl-5-(2-hydroxyethyl)-thiazole + ATP => 4-Methyl-5-(2-phosphoethyl)-thiazole + ADP + H+ | cytosol | 2.7.1.50 | WP_054341773.1 | -
HMPK1: Hydroxymethylpyrimidine kinase (ATP) | 4-Amino-5-hydroxymethyl-2-methylpyrimidine + ATP => 4-Amino-2-methyl-5-phosphomethylpyrimidine + ADP + H+ | cytosol | 2.7.1.49 | WP_054339673.1 or WP_082400222.1 | -
IPDDI: Isopentenyl-diphosphate D-isomerase | Isopentenyl diphosphate <=> Dimethylallyl diphosphate | cytosol | 5.3.3.2 | WP_054340163.1 | -
DMATT: Dimethylallyltranstransferase | Dimethylallyl diphosphate + Isopentenyl diphosphate => Geranyl diphosphate + Diphosphate | cytosol | 2.5.1.1 | WP_054342751.1 | -
GRTT: Geranyltranstransferase | Geranyl diphosphate + Isopentenyl diphosphate => Farnesyl diphosphate + Diphosphate | cytosol | 2.5.1.10 | WP_054342751.1 | -
OCTDPS: Octaprenyl pyrophosphate synthase | Farnesyl diphosphate + 5 Isopentenyl diphosphate => All-trans-Octaprenyl diphosphate + 5 Diphosphate | cytosol | 2.5.1.90 | WP_054341890.1 | -
DHNAOT4: 1,4-dihydroxy-2-naphthoate octaprenyltransferase | 1,4-Dihydroxy-2-naphthoate + H+ + All-trans-Octaprenyl diphosphate => 2-Demethylmenaquinol 8 + CO2 + Diphosphate | cytosol | 2.5.1.74 | WP_054340111.1 | -
AMMQLT8: S-adenosylmethione:2-demthylmenaquinole methyltransferase (menaquinone 8) | 2-Demethylmenaquinol 8 + S-Adenosyl-L-methionine => S-Adenosyl-L-homocysteine + H+ + Menaquinol 8 | cytosol | 2.1.1.163 | WP_054342703.1 or WP_082400382.1 | -
UDCPDPS: Undecaprenyl diphosphate synthase | Farnesyl diphosphate + 8 Isopentenyl diphosphate => 8 Diphosphate + Undecaprenyl diphosphate | cytosol | 2.5.1, 2.5.1.31, 2.5.1. | WP_054342948.1 | -
LIPOCT: Lipoyl(octanoyl) transferase | H+ + Octanoyl-ACP (n-C8:0ACP) => Acyl carrier protein + Octanoate (protein bound) | cytosol | - | WP_054342889.1 | -
MOHMT: 3-methyl-2-oxobutanoate hydroxymethyltransferase | 3-Methyl-2-oxobutanoate + H2O + 5,10-Methylenetetrahydrofolate => 2-Dehydropantoate + 5,6,7,8-Tetrahydrofolate | cytosol | 2.1.2.11 | WP_054341059.1 | -
DPR: 2-dehydropantoate 2-reductase | 2-Dehydropantoate + H+ + NADPH => NADP+ + (R)-Pantoate | cytosol | 1.1.1.169 | WP_054340090.1 or WP_054341221.1 | -
PANTS: Pantothenate synthase | Beta-Alanine + ATP + (R)-Pantoate => AMP + H+ + (R)-Pantothenate + Diphosphate | cytosol | 6.3.2.1 | WP_054341060.1 | -
PNTK: Pantothenate kinase | ATP + (R)-Pantothenate => D-4'-Phosphopantothenate + ADP + H+ | cytosol | 2.7.1.33 | WP_054340507.1 | -
PPNCL2: Phosphopantothenate-cysteine ligase | D-4'-Phosphopantothenate + CTP + L-Cysteine => N-((R)-4-Phosphopantothenoyl)-L-cysteine + CMP + H+ + Diphosphate | cytosol | 6.3.2.5 | WP_054341913.1 | -
PPCDC: Phosphopantothenoylcysteine decarboxylase | N-((R)-4-Phosphopantothenoyl)-L-cysteine + H+ => CO2 + Pantetheine 4'-phosphate | cytosol | 4.1.1.36 | WP_054341913.1 | -
PTPATi: Pantetheine-phosphate adenylyltransferase | ATP + H+ + Pantetheine 4'-phosphate => Dephospho-CoA + Diphosphate | cytosol | 2.7.7.3 | WP_054342548.1 | -
DPCOAK: Dephospho-CoA kinase | ATP + Dephospho-CoA => ADP + CoA + H+ | cytosol | 2.7.1.24 | WP_054339848.1 | -
NADDP: NAD diphosphatase | H2O + NAD+ => AMP + 2 H+ + NMN | cytosol | 3.6.1.9 | WP_054341273.1 or WP_054343100.1 | -
NMNAT: Nicotinamide-nucleotide adenylyltransferase | ATP + H+ + NMN => NAD+ + Diphosphate | cytosol | 2.7.7.18 | WP_076495902.1 | -
NADK: NAD kinase | ATP + NAD+ => ADP + H+ + NADP+ | cytosol | 2.7.1.23 | WP_054342427.1 | -
NADN: NAD nucleosidase | H2O + NAD+ => ADPribose + H+ + Nicotinamide | cytosol | 3.5.1.- | - | -
NNAM: Nicotinamidase | H2O + Nicotinamide => Nicotinate + Ammonium | cytosol | 3.5.1.19 | WP_054340770.1 or WP_054340862.1 or WP_054341426.1 | -
NADS1: NAD synthase (nh3) | ATP + Deamino-NAD+ + Ammonium => AMP + H+ + NAD+ + Diphosphate | cytosol | 6.3.1.5 | WP_054341859.1 | -
NPHS: Naphthoate synthase | O-Succinylbenzoyl-CoA => CoA + 1,4-Dihydroxy-2-naphthoate | cytosol | 4.1.3.36 | WP_054341496.1 | -
RNMK: Ribosylnicotinamide kinase | ATP + N Ribosylnicotinamide C11H15N2O5 => ADP + H+ + NMN | cytosol | 2.7.1.22 | WP_054340780.1 | -
TMK: Thiamine kinase | ATP + Thiamin => ADP + H+ + Thiamin monophosphate | cytosol | 2.7.1.89 | WP_054341954.1 | -
TYRL: Tyrosine lyase | S-Adenosyl-L-methionine + NADPH + L-Tyrosine => P-Cresol + 5'-Deoxyadenosine + Dehydroglycine + H+ + L-Methionine + NADP+ | cytosol | 4.1.99.19 | WP_054342557.1 | -